Organism: Manihot esculenta
Source: MapMan bin assignment (MapMan store resource 540)

Genes assigned to this bin (1):
- LOC110623794 (probable proteasome inhibitor)

MapMan bin: Protein homeostasis > ubiquitin-proteasome system > 26S proteasome > regulation > regulatory protein (PTRE1)
Identifier: 19.2.5.3.1
Parent bin: Protein homeostasis > ubiquitin-proteasome system > 26S proteasome > regulation
